Complex: Predicted complex DHX37-FSAF1-PATZ1-UTP14A
Organism: Homo sapiens
Complex Portal accession: CPX-22211

Components:
- DHX37 (Probable ATP-dependent RNA helicase DHX37, UniProt Q8IY37)
- FSAF1 (40S small subunit processome assembly factor 1, UniProt Q8NDD1)
- UTP14A (U3 small nucleolar RNA-associated protein 14 homolog A, UniProt Q9BVJ6)
- PATZ1 (POZ-, AT hook-, and zinc finger-containing protein 1, UniProt Q9HBE1)

hu.MAP: huMAP3_10761.1
Evidence: machine learning method evidence used in automatic assertion (ECO:0008004)